Organism: Hydrocarboniclastica marina soil36-7, genome GCF_004851605.1 (Gammaproteobacteria); 12 of 16 orthologous groups of one pathway present.

- RsmA, 16S rRNA A1518 and A1519 N6-dimethyltransferase RsmA/KsgA/DIM1 (COG0030; EC 2.1.1.182): soil367_RS15580 (WP_136549967.1, 283 aa)
  adenosine(1518)/adenosine(1519) in 16S rRNA + 4 S-adenosyl-L-methionine = N(6)-dimethyladenosine(1518)/N(6)-dimethyladenosine(1519) in 16S rRNA + 4 S-adenosyl-L-homocysteine + 4 H(+)
- RsmB, 16S rRNA C967 or C1407 C5-methylase, RsmB/RsmF family (COG0144; EC 2.1.1.176): soil367_RS00110 (WP_136545753.1, 450 aa)
  cytidine(967) in 16S rRNA + S-adenosyl-L-methionine = 5-methylcytidine(967) in 16S rRNA + S-adenosyl-L-homocysteine + H(+)
- RsmC, 16S rRNA G1207 or 23S rRNA G1835 methylase RsmC/RlmG (COG2813; EC 2.1.1.172;EC 2.1.1.174): soil367_RS06220 (WP_136547957.1, 340 aa)
  guanosine(1207) in 16S rRNA + S-adenosyl-L-methionine = N(2)-methylguanosine(1207) in 16S rRNA + S-adenosyl-L-homocysteine + H(+); guanosine(1835) in 23S rRNA + S-adenosyl-L-methionine = N(2)-methylguanosine(1835) in 23S rRNA + S-adenosyl-L-homocysteine + H(+)
- RsmD, 16S rRNA G966 N2-methylase RsmD (COG0742; EC 2.1.1.171): soil367_RS01360 (WP_136546183.1, 204 aa)
  guanosine(966) in 16S rRNA + S-adenosyl-L-methionine = N(2)-methylguanosine(966) in 16S rRNA + S-adenosyl-L-homocysteine + H(+)
- RsmE, 16S rRNA U1498 N3-methylase RsmE (COG1385; EC 2.1.1.193): soil367_RS03305 (WP_136546864.1, 249 aa), soil367_RS13940 (WP_136549671.1, 240 aa)
  uridine(1498) in 16S rRNA + S-adenosyl-L-methionine = N(3)-methyluridine(1498) in 16S rRNA + S-adenosyl-L-homocysteine + H(+)
- RsmG, 16S rRNA G527 N7-methylase RsmG (COG0357; EC 2.1.1.170): soil367_RS18090 (WP_136550419.1, 215 aa)
  guanosine(527) in 16S rRNA + S-adenosyl-L-methionine = N(7)-methylguanosine(527) in 16S rRNA + S-adenosyl-L-homocysteine
- RmsH, 16S rRNA C1402 N4-methylase RsmH (COG0275; EC 2.1.1.199): soil367_RS03840 (WP_136547054.1, 315 aa)
  cytidine(1402) in 16S rRNA + S-adenosyl-L-methionine = N(4)-methylcytidine(1402) in 16S rRNA + S-adenosyl-L-homocysteine + H(+)
- RsmI, 16S rRNA C1402 (ribose-2'-O) methylase RsmI (COG0313; EC 2.1.1.198): soil367_RS03825 (WP_136547050.1, 293 aa)
  cytidine(1402) in 16S rRNA + S-adenosyl-L-methionine = 2'-O-methylcytidine(1402) in 16S rRNA + S-adenosyl-L-homocysteine + H(+)
- RimM, 16S rRNA maturation factor RimM (COG0806): soil367_RS04620 (WP_136547367.1, 175 aa)
- RsuA, 16S rRNA U516 or 23S rRNA U2605 pseudouridylate synthase RsuA (COG1187; EC 5.4.99.19): soil367_RS00855 (WP_246065451.1, 242 aa), soil367_RS06820 (WP_136548164.1, 209 aa), soil367_RS07445 (WP_136548405.1, 322 aa), soil367_RS08175 (WP_136548634.1, 345 aa)
  uridine(516) in 16S rRNA = pseudouridine(516) in 16S rRNA
- YbeY, 16S rRNA maturation RNase YbeY (COG0319): soil367_RS11890 (WP_136549300.1, 159 aa)
- RlmE, 16S rRNA U1369 methylase RlmE/FtsJ (COG0293): soil367_RS08415 (WP_136548675.1, 207 aa)
Not found in this genome: IMP4 (COG2136), Nop10 (COG2260), Tsr3 (COG2042), GAR1 (COG3277)

Pathway or system: 16S rRNA modification.
